# Methane metabolism - Granulicatella elegans
KEGG pathway geg00680
Organism: Granulicatella elegans (Prokaryotes > Bacteria > Bacilli > Granulicatella)
Derived from the reference map by orthology, which does not show that the pathway is active here.
Class: Metabolism > Energy metabolism

Reactions
- Glycine => L-Serine. 5,10-Methylenetetrahydrofolate + Glycine + H2O <=> Tetrahydrofolate + L-Serine (R00945, EC 2.1.2.1). Catalysed by glycine hydroxymethyltransferase: LK443_04955.
- 2-Phospho-D-glycerate <=> Phosphoenolpyruvate. 2-Phospho-D-glycerate <=> Phosphoenolpyruvate + H2O (R00658, EC 4.2.1.11). Catalysed by enolase 1/2/3: eno (LK443_01375).
- Acetate <=> Acetyl phosphate. ATP + Acetate <=> ADP + Acetyl phosphate (R00315, EC 2.7.2.1). Catalysed by acetate kinase: LK443_00390.
- Acetyl phosphate <=> Acetyl-CoA. Acetyl-CoA + Orthophosphate <=> CoA + Acetyl phosphate (R00230, EC 2.3.1.8). Catalysed by phosphate acetyltransferase: pta (LK443_06260).
- D-Fructose 6-phosphate => D-Fructose 1,6-bisphosphate. ATP + D-Fructose 6-phosphate <=> ADP + D-Fructose 1,6-bisphosphate (R00756, EC 2.7.1.11). Catalysed by 6-phosphofructokinase 1: pfkA (LK443_08880).
- L-Serine => 5,10-Methylenetetrahydromethanopterin. L-Serine + 5,6,7,8-Tetrahydromethanopterin <=> 5,10-Methylenetetrahydromethanopterin + Glycine + H2O (R09099, EC 2.1.2.1). Catalysed by glycine hydroxymethyltransferase: LK443_04955.
- 2-Phospho-D-glycerate <=> 3-Phospho-D-glycerate (R01518, EC 5.4.2.12). Catalysed by 2,3-bisphosphoglycerate-independent phosphoglycerate mutase: gpmI (LK443_01380).
